# Cell cycle organisation > mitosis and meiosis > chromosome segregation > kinetochore proteins > kinetochore assembly protein (CENP-C)

Organism: Zea mays
Source: MapMan bin assignment (PLAZA 5.0)

Genes assigned to this bin (2):
- LOC541777 (CENPCA protein)
- LOC541778 (CENPCB protein)

Identifier: 13.3.2.3.1
Parent bin: Cell cycle organisation > mitosis and meiosis > chromosome segregation > kinetochore proteins
